A KEGG organism pathway
Organism: Marinobacter sp. JH2 (Prokaryotes > Bacteria > other Gammaproteobacteria > Marinobacter)
Projected from a reference pathway through KEGG orthologs, so not all of it need apply to this organism.

Reaction sequence 1:
1) L-Glutamate => L-Glutamyl-tRNA(Glu). tRNA(Glu) + L-Glutamate + ATP <=> L-Glutamyl-tRNA(Glu) + Diphosphate + AMP (R05578, EC 6.1.1.17). Catalysed by glutamyl-tRNA synthetase: gltX (MARI_15560).
2) L-Glutamyl-tRNA(Glu) => (S)-4-Amino-5-oxopentanoate. L-Glutamyl-tRNA(Glu) + NADPH + H+ <=> (S)-4-Amino-5-oxopentanoate + tRNA(Glu) + NADP+ (R04109, EC 1.2.1.70). Catalysed by glutamyl-tRNA reductase: hemA (MARI_20530).
3) (S)-4-Amino-5-oxopentanoate => 5-Aminolevulinate. 5-Aminolevulinate <=> (S)-4-Amino-5-oxopentanoate (R02272, EC 5.4.3.8). Catalysed by glutamate-1-semialdehyde 2,1-aminomutase: hemL (MARI_23540).
4) 5-Aminolevulinate => Porphobilinogen. 2 5-Aminolevulinate <=> Porphobilinogen + 2 H2O (R00036, EC 4.2.1.24). Catalysed by porphobilinogen synthase: hemB (MARI_30700).
5) Porphobilinogen => Hydroxymethylbilane. 4 Porphobilinogen + H2O <=> Hydroxymethylbilane + 4 Ammonia (R00084, EC 2.5.1.61). Catalysed by hydroxymethylbilane synthase: hemC (MARI_24510).
6) Hydroxymethylbilane => Uroporphyrinogen III. Hydroxymethylbilane <=> Uroporphyrinogen III + H2O (R03165, EC 4.2.1.75). Catalysed by uroporphyrinogen-III synthase: hemD (MARI_24520).
7) Uroporphyrinogen III => Coproporphyrinogen III. Uroporphyrinogen III <=> Coproporphyrinogen III + 4 CO2 (R03197, EC 4.1.1.37). Catalysed by uroporphyrinogen decarboxylase: hemE (MARI_22210).
8) Coproporphyrinogen III => Protoporphyrinogen IX. Coproporphyrinogen III + Oxygen <=> Protoporphyrinogen IX + 2 CO2 + 2 H2O (R03220, EC 1.3.3.3). Catalysed by coproporphyrinogen III oxidase: hemF (MARI_27510). Alternatively: Coproporphyrinogen III + 2 S-Adenosyl-L-methionine <=> Protoporphyrinogen IX + 2 CO2 + 2 L-Methionine + 2 5'-Deoxyadenosine (R06895, EC 1.3.98.3). Catalysed by oxygen-independent coproporphyrinogen III oxidase: hemN_1 (MARI_00620).
9) Protoporphyrinogen IX => Protoporphyrin. Protoporphyrinogen IX + 3 Acceptor <=> Protoporphyrin + 3 Reduced acceptor (R12605, EC 1.3.99.-). Catalysed by protoporphyrinogen IX oxidase: MARI_23510.
10) Protoporphyrin => Heme. Protoporphyrin + Fe2+ <=> Heme + 2 H+ (R00310, EC 4.98.1.1). Catalysed by protoporphyrin/coproporphyrin ferrochelatase: hemH (MARI_11580).

Reaction sequence 2:
1) Cob(II)yrinate a,c diamide => Adenosyl cobyrinate a,c diamide. 2 ATP + 2 Cob(II)yrinate a,c diamide + [Reduced NADPH---hemoprotein reductase] <=> 2 Triphosphate + 2 Adenosyl cobyrinate a,c diamide + [Oxidized NADPH---hemoprotein reductase] (R12184, EC 2.5.1.17). Catalysed by cob(I)alamin adenosyltransferase: cobO_1 (MARI_07420); cob(I)alamin adenosyltransferase: cobO_2 (MARI_26170).
2) Adenosyl cobyrinate a,c diamide => Adenosyl cobyrinate hexaamide. Adenosyl cobyrinate a,c diamide + 4 L-Glutamine + 4 ATP + 4 H2O <=> Adenosyl cobyrinate hexaamide + 4 L-Glutamate + 4 Orthophosphate + 4 ADP (R05225, EC 6.3.5.10). Catalysed by adenosylcobyric acid synthase: cobQ (MARI_26160).
3) Adenosyl cobyrinate hexaamide => Adenosyl cobinamide. ATP + Adenosyl cobyrinate hexaamide + (R)-1-Aminopropan-2-ol <=> ADP + Orthophosphate + Adenosyl cobinamide (R07302, EC 6.3.1.10). Catalysed by cobalamin biosynthesis protein CobC: hisC_3 (MARI_26230); adenosylcobinamide-phosphate synthase: cobD (MARI_26240).
4) Adenosyl cobinamide => Adenosyl cobinamide phosphate. Adenosyl cobinamide + ATP <=> Adenosyl cobinamide phosphate + ADP (R05221, EC 2.7.1.156). Catalysed by adenosylcobinamide kinase / adenosylcobinamide-phosphate guanylyltransferase: cobP (MARI_26270). Alternatively: Adenosyl cobinamide + GTP <=> Adenosyl cobinamide phosphate + GDP (R06558, EC 2.7.1.156). Catalysed by adenosylcobinamide kinase / adenosylcobinamide-phosphate guanylyltransferase: cobP.
- Alternative to steps 3-4: Adenosyl cobyrinate hexaamide => Adenosyl cobinamide phosphate. Adenosyl cobyrinate hexaamide + D-1-Aminopropan-2-ol O-phosphate + ATP <=> Adenosyl cobinamide phosphate + ADP + Orthophosphate (R06529, EC 6.3.1.10). Catalysed by cobalamin biosynthesis protein CobC: hisC_3; adenosylcobinamide-phosphate synthase: cobD.
5) Adenosyl cobinamide phosphate => Adenosine-GDP-cobinamide. Adenosyl cobinamide phosphate + GTP <=> Adenosine-GDP-cobinamide + Diphosphate (R05222, EC 2.7.7.62). Catalysed by adenosylcobinamide kinase / adenosylcobinamide-phosphate guanylyltransferase: cobP.
6) New starting compound: Dimethylbenzimidazole => N1-(5-Phospho-alpha-D-ribosyl)-5,6-dimethylbenzimidazole. Nicotinate D-ribonucleotide + Dimethylbenzimidazole <=> Nicotinate + N1-(5-Phospho-alpha-D-ribosyl)-5,6-dimethylbenzimidazole + H+ (R04148, EC 2.4.2.21). Catalysed by nicotinate-nucleotide--dimethylbenzimidazole phosphoribosyltransferase: cobT (MARI_26250).
7) N1-(5-Phospho-alpha-D-ribosyl)-5,6-dimethylbenzimidazole => alpha-Ribazole. N1-(5-Phospho-alpha-D-ribosyl)-5,6-dimethylbenzimidazole + H2O <=> alpha-Ribazole + Orthophosphate (R04594, EC 3.1.3.73). Catalysed by alpha-ribazole phosphatase: MARI_26260.
8) Adenosine-GDP-cobinamide + alpha-Ribazole => Cobamide coenzyme. Cobamide coenzyme + GMP <=> Adenosine-GDP-cobinamide + alpha-Ribazole (R05223, EC 2.7.8.26). Catalysed by adenosylcobinamide-GDP ribazoletransferase: cobS (MARI_26000).

Reaction sequence 3:
1) L-Glutamyl-tRNA(Glu) => (S)-4-Amino-5-oxopentanoate. Reaction R04109 (hemA), as in step 2 of reaction sequence 1.
2) (S)-4-Amino-5-oxopentanoate => 5-Aminolevulinate. Reaction R02272 (hemL), as in step 3 of reaction sequence 1.
3) 5-Aminolevulinate => Porphobilinogen. Reaction R00036 (hemB), as in step 4 of reaction sequence 1.
4) Porphobilinogen => Hydroxymethylbilane. Reaction R00084 (hemC), as in step 5 of reaction sequence 1.
5) Hydroxymethylbilane => Uroporphyrinogen III. Reaction R03165 (hemD), as in step 6 of reaction sequence 1.
6) Uroporphyrinogen III => Precorrin 2. 2 S-Adenosyl-L-methionine + Uroporphyrinogen III <=> 2 S-Adenosyl-L-homocysteine + Precorrin 2 (R03194, EC 2.1.1.107). Catalysed by uroporphyrin-III C-methyltransferase / precorrin-2 dehydrogenase / sirohydrochlorin ferrochelatase: cysG_1 (MARI_00410); uroporphyrin-III C-methyltransferase: cysG_2 (MARI_12190); uroporphyrin-III C-methyltransferase: MARI_24530.
7) Precorrin 2 => Sirohydrochlorin. Precorrin 2 + NAD+ <=> Sirohydrochlorin + NADH + H+ (R03947, EC 1.3.1.76). Catalysed by uroporphyrin-III C-methyltransferase / precorrin-2 dehydrogenase / sirohydrochlorin ferrochelatase: cysG_1.
8) Sirohydrochlorin => Siroheme. Siroheme + 2 H+ <=> Fe2+ + Sirohydrochlorin (R02864, EC 4.99.1.4). Catalysed by uroporphyrin-III C-methyltransferase / precorrin-2 dehydrogenase / sirohydrochlorin ferrochelatase: cysG_1.

Further reactions:
- Sirohydrochlorin => Cobalt-sirohydrochlorin. Sirohydrochlorin + Cobalt ion <=> Cobalt-sirohydrochlorin + 2 H+ (R05807, EC 4.99.1.3). Catalysed by sirohydrochlorin cobaltochelatase: MARI_08900.
- Cobyrinate => Cob(II)yrinate a,c diamide. Cobyrinate + 2 L-Glutamine + 2 ATP + 2 H2O <=> Cob(II)yrinate a,c diamide + 2 L-Glutamate + 2 ADP + 2 Orthophosphate (R05815, EC 6.3.5.11). Catalysed by cobyrinic acid a,c-diamide synthase: cbiA (MARI_26180).
- Hydrogenobyrinate => Hydrogenobyrinate a,c diamide. Hydrogenobyrinate + 2 L-Glutamine + 2 ATP + 2 H2O <=> Hydrogenobyrinate a,c diamide + 2 Orthophosphate + 2 L-Glutamate + 2 ADP (R05224, EC 6.3.5.9). Catalysed by cobyrinic acid a,c-diamide synthase: cbiA.
- Coproporphyrin III => Fe-coproporphyrin III. Fe-coproporphyrin III + 2 H+ <=> Coproporphyrin III + Fe2+ (R11329, EC 4.99.1.9). Catalysed by protoporphyrin/coproporphyrin ferrochelatase: hemH.
- Siroheme => 12,18-Didecarboxysiroheme. Siroheme <=> 12,18-Didecarboxysiroheme + 2 CO2 (R12000, EC 4.1.1.111). Catalysed by siroheme decarboxylase: MARI_00430, MARI_00440, MARI_00450, MARI_00460.
- Cob(I)yrinate a,c diamide => Adenosyl cobyrinate a,c diamide. Cob(I)yrinate a,c diamide + ATP <=> Adenosyl cobyrinate a,c diamide + Triphosphate (R05220, EC 2.5.1.17). Catalysed by cob(I)alamin adenosyltransferase: cobO_1; cob(I)alamin adenosyltransferase: cobO_2.
- Uroporphyrinogen I => Coproporphyrinogen I. Uroporphyrinogen I <=> Coproporphyrinogen I + 4 CO2 (R04972, EC 4.1.1.37). Catalysed by uroporphyrinogen decarboxylase: hemE.
- Fe2+ => Fe3+. Oxygen + 4 Fe2+ + 4 H+ <=> 4 Fe3+ + 2 H2O (R00078, EC 1.16.3.1). Catalysed by bacterioferritin: bfr (MARI_25000).
- Heme => Heme O. Heme + H2O + trans,trans-Farnesyl diphosphate <=> Heme O + Diphosphate (R07411, EC 2.5.1.141). Catalysed by heme o synthase: ctaB (MARI_27290).
- Heme O => Heme A. Heme O + H2O + 2 Acceptor <=> Heme A + 2 Reduced acceptor (R07412, EC 1.17.99.9). Catalysed by heme a synthase: ctaA (MARI_27300).
- Dihydro-heme d1 => Heme d1. Dihydro-heme d1 + Acceptor <=> Heme d1 + Reduced acceptor (R12698). Catalysed by dihydro-heme d1 dehydrogenase: nirS_1 (MARI_00400).
- Cob(I)alamin => Cobamide coenzyme. ATP + Cob(I)alamin <=> Triphosphate + Cobamide coenzyme (R01492, EC 2.5.1.17). Catalysed by cob(I)alamin adenosyltransferase: cobO_1; cob(I)alamin adenosyltransferase: cobO_2.
- Cobinamide => Adenosyl cobinamide. ATP + Cobinamide <=> Triphosphate + Adenosyl cobinamide (R07268, EC 2.5.1.17). Catalysed by cob(I)alamin adenosyltransferase: cobO_1; cob(I)alamin adenosyltransferase: cobO_2.

Name of this pathway: Porphyrin metabolism - Marinobacter sp. JH2
KEGG pathway marj00860
Class: Metabolism > Metabolism of cofactors and vitamins

Porphyrins are a group of chemical compounds with the backbone ring structure consisting of four linked pyrrole units. Metal complexes of porphyrins, as well as those of corrinoids with the one-carbon shorter ring structure, play important biological roles. They include iron-containing heme, magnesium-containing chlorophyll, nickel-containing coenzyme F430 and cobalt-containing cobamide (such as vitamin B12 coenzyme) as shown in this map.

Modules complete in this genome:
- Heme biosynthesis, plants and bacteria, glutamate => heme (M00121)
- Cobalamin biosynthesis, cobyrinate a,c-diamide => cobalamin (M00122)
- Siroheme biosynthesis, glutamyl-tRNA => siroheme (M00846)
